Non-homologous end-joining - Babesia microti
KEGG pathway bmic03450
Organism: Babesia microti (Eukaryotes > Protists > Alveolates > Apicomplexans)
The steps and any description are KEGG's general ones. This genome's genes are matched to them by orthology.
Class: Genetic Information Processing > Replication and repair

[Genes]
  BmR1_04g06325: double-strand break repair protein MRE11 [K10865]
  BmR1_04g07210: flap endonuclease-1 [K04799; EC 3.1.-.-]
